Organism: Actinidia chinensis
Source: MapMan bin assignment (PLAZA 5.0)

Component RNPS1 (1):
Actinidia07350

Component SRm160 (1):
Actinidia33768

Component PYM (2):
Actinidia00218, Actinidia39055

Component ACINUS (3):
Actinidia28878, Actinidia20419, Actinidia32981

Component PININ (2):
Actinidia00225, Actinidia39062

MapMan bin: Protein biosynthesis > mRNA quality control > Exon Junction complex (EJC) > peripheral components
Identifier: 17.3.1.2
Parent bin: Protein biosynthesis > mRNA quality control > Exon Junction complex (EJC)
Child terms with annotated genes: Protein biosynthesis > mRNA quality control > Exon Junction complex (EJC) > peripheral components > component RNPS1 (1); Protein biosynthesis > mRNA quality control > Exon Junction complex (EJC) > peripheral components > component SRm160 (1); Protein biosynthesis > mRNA quality control > Exon Junction complex (EJC) > peripheral components > component PYM (2); Protein biosynthesis > mRNA quality control > Exon Junction complex (EJC) > peripheral components > component ACINUS (3); Protein biosynthesis > mRNA quality control > Exon Junction complex (EJC) > peripheral components > component PININ (2)
